Other glycan degradation - Orcinus orca (killer whale)
KEGG pathway oor00511
Organism: Orcinus orca (killer whale) (Eukaryotes > Animals > Mammals > Artiodactyla)
The steps and any description are KEGG's general ones. This genome's genes are matched to them by orthology.
Class: Metabolism > Glycan biosynthesis and metabolism

Genes:
  NEU1 (101283571): sialidase-1 isoform X1 [K01186; EC 3.2.1.18]
  MAN2C1 (101269399): alpha-mannosidase 2C1 isoform X1 [K01191; EC 3.2.1.24]
  MANBA (101280266): beta-mannosidase [K01192; EC 3.2.1.25]
  GBA1 (101270684): lysosomal acid glucosylceramidase isoform X1 [K01201; EC 3.2.1.45]
  FUCA2 (101269921): plasma alpha-L-fucosidase isoform X2 [K01206; EC 3.2.1.51]
  FUCA1 (101289223): tissue alpha-L-fucosidase isoform X1 [K01206; EC 3.2.1.51]
  ENGASE (101289334): cytosolic endo-beta-N-acetylglucosaminidase isoform X1 [K01227; EC 3.2.1.96]
  AGA (101286827): N(4)-(beta-N-acetylglucosaminyl)-L-asparaginase isoform X1 [K01444; EC 3.5.1.26]
  GLB1 (101271955): beta-galactosidase isoform X1 [K12309; EC 3.2.1.23]
  MAN2B1 (101285368): lysosomal alpha-mannosidase isoform X2 [K12311; EC 3.2.1.24]
  NEU4 (101269913): LOW QUALITY PROTEIN: sialidase-4 [K12357; EC 3.2.1.18]
  NEU3 (101274135): sialidase-3 isoform X2 [K12357; EC 3.2.1.18]
  NEU2 (101274382): LOW QUALITY PROTEIN: sialidase-2 [K12357; EC 3.2.1.18]
  HEXB (101274836): beta-hexosaminidase subunit beta isoform X1 [K12373; EC 3.2.1.52]
  HEXA (101277697): beta-hexosaminidase subunit alpha isoform X1 [K12373; EC 3.2.1.52]
  HEXD (101281007): hexosaminidase D isoform X1 [K14459; EC 3.2.1.52]
  GBA2 (101271926): non-lysosomal glucosylceramidase isoform X1 [K17108; EC 3.2.1.45]
